Histidine metabolism - Alloalcanivorax venustensis
KEGG pathway avj00340
Organism: Alloalcanivorax venustensis (Prokaryotes > Bacteria > other Gammaproteobacteria > Alloalcanivorax)
The steps and any description are KEGG's general ones. This genome's genes are matched to them by orthology.
Only part of this genome's gene assignments is listed here.
Class: Metabolism > Amino acid metabolism

[Reactions]
* 3-(Imidazol-4-yl)-2-oxopropyl phosphate <=> L-Histidinol phosphate. L-Histidinol phosphate + 2-Oxoglutarate <=> 3-(Imidazol-4-yl)-2-oxopropyl phosphate + L-Glutamate (R03243, EC 2.6.1.9). Catalysed by histidinol-phosphate aminotransferase: hisC (ACMG4O_12645), hisC (ACMG4O_14900).
* L-Histidinol => L-Histidinal. L-Histidinol + NAD+ <=> L-Histidinal + NADH + H+ (R03012, EC 1.1.1.23). Catalysed by histidinol dehydrogenase: hisD (ACMG4O_14905).
* L-Histidinal => L-Histidine. L-Histidinal + H2O + NAD+ <=> L-Histidine + NADH + H+ (R01163, EC 1.1.1.23). Catalysed by histidinol dehydrogenase: hisD.
* L-Glutamate + L-Cysteine => gamma-L-Glutamyl-L-cysteine. ATP + L-Glutamate + L-Cysteine <=> ADP + Orthophosphate + gamma-L-Glutamyl-L-cysteine (R00894, EC 6.3.2.2). Catalysed by glutamate---cysteine ligase: gshA (ACMG4O_04595).
